Organism: Triticum aestivum
Source: MapMan bin assignment (PLAZA 5.0)

Genes assigned to this bin (18):
- LOC100125748 (probable mixed-linked glucan synthase 6)
- LOC123040752 (cellulose synthase-like protein D3)
- LOC123050629 (cellulose synthase-like protein D1)
- LOC123051683 (cellulose synthase-like protein D3)
- LOC123088406 (cellulose synthase-like protein D2)
- LOC123102592 (cellulose synthase-like protein D4)
- LOC123110776 (cellulose synthase-like protein D4)
- LOC123119777 (cellulose synthase-like protein D4)
- LOC123126377 (cellulose synthase-like protein D1)
- LOC123147226 (probable mixed-linked glucan synthase 6)
- LOC123151316 (putative cellulose synthase-like protein D5)
- LOC123151803 (cellulose synthase-like protein D2)
- LOC123159552 (putative cellulose synthase-like protein D5)
- LOC123160297 (probable mixed-linked glucan synthase 6)
- LOC123166677 (cellulose synthase-like protein D2)
- LOC123166827 (putative cellulose synthase-like protein D5)
- LOC123181494 (cellulose synthase-like protein D1)
- LOC123184810 (cellulose synthase-like protein D3)

MapMan bin: Cell wall organisation > hemicellulose > heteromannan > biosynthesis > mannan synthase activities > mannan synthase (CSLD)
Identifier: 21.2.3.1.1.2
Parent bin: Cell wall organisation > hemicellulose > heteromannan > biosynthesis > mannan synthase activities
